Pentose phosphate pathway - Vitis riparia (riverbank grape)
KEGG pathway vri00030
Organism: Vitis riparia (riverbank grape) (Eukaryotes > Plants > Eudicots > Grape family)
Derived from the reference map by orthology, which does not show that the pathway is active here.
Class: Metabolism > Carbohydrate metabolism

The pentose phosphate pathway is a process of glucose turnover that produces NADPH as reducing equivalents and pentoses as essential parts of nucleotides. There are two different phases in the pathway. One is irreversible oxidative phase in which glucose-6P is converted to ribulose-5P by oxidative decarboxylation, and NADPH is generated. The other is reversible non-oxidative phase in which phosphorylated sugars are interconverted to generate xylulose-5P, ribulose-5P, and ribose-5P. Phosphoribosyl pyrophosphate (PRPP) formed from ribose-5P is an activated compound used in the biosynthesis of histidine and purine/pyrimidine nucleotides. This pathway map also shows the Entner-Doudoroff pathway where 6-P-gluconate is dehydrated and then cleaved into pyruvate and glyceraldehyde-3P.

[Pentose phosphate pathway (Pentose phosphate cycle) (module M00004, complete in this genome)]
1) beta-D-Glucose 6-phosphate => D-Glucono-1,5-lactone 6-phosphate. beta-D-Glucose 6-phosphate + NADP+ <=> D-Glucono-1,5-lactone 6-phosphate + NADPH + H+ (R02736, EC 1.1.1.363, 1.1.1.49). Catalysed by glucose-6-phosphate 1-dehydrogenase: 117922492, 117925850, 117927026, 117930109, 117930240, 117931257. Alternatively: beta-D-Glucose 6-phosphate + NAD+ <=> D-Glucono-1,5-lactone 6-phosphate + NADH + H+ (R10907, EC 1.1.1.363). Catalysed by glucose-6-phosphate 1-dehydrogenase: 117922492, 117925850, 117927026, 117930109, 117930240, 117931257.
2) D-Glucono-1,5-lactone 6-phosphate => 6-Phospho-D-gluconate. D-Glucono-1,5-lactone 6-phosphate + H2O <=> 6-Phospho-D-gluconate (R02035, EC 3.1.1.31). Catalysed by 6-phosphogluconolactonase: 117916573, 117933091.
3) 6-Phospho-D-gluconate => D-Ribulose 5-phosphate. 6-Phospho-D-gluconate + NADP+ <=> D-Ribulose 5-phosphate + CO2 + NADPH + H+ (R01528, EC 1.1.1.44). Catalysed by 6-phosphogluconate dehydrogenase: 117904233, 117917865. Alternatively: 6-Phospho-D-gluconate + NAD+ <=> D-Ribulose 5-phosphate + CO2 + NADH + H+ (R10221, EC 1.1.1.343). Catalysed by 6-phosphogluconate dehydrogenase: 117904233, 117917865.
4) D-Ribulose 5-phosphate <=> D-Xylulose 5-phosphate (R01529, EC 5.1.3.1). Catalysed by ribulose-phosphate 3-epimerase: 117904359, 117930659.
5) From the product of step 3: D-Ribulose 5-phosphate <=> D-Ribose 5-phosphate. D-Ribose 5-phosphate <=> D-Ribulose 5-phosphate (R01056, EC 5.3.1.6). Catalysed by ribose 5-phosphate isomerase A: 117914545, 117915852, 117923947, 117930924.
6) D-Ribose 5-phosphate + D-Xylulose 5-phosphate <=> Sedoheptulose 7-phosphate + D-Glyceraldehyde 3-phosphate. Sedoheptulose 7-phosphate + D-Glyceraldehyde 3-phosphate <=> D-Ribose 5-phosphate + D-Xylulose 5-phosphate (R01641, EC 2.2.1.1). Catalysed by transketolase: 117928718, 117932280, 117933619.
7) Sedoheptulose 7-phosphate + D-Glyceraldehyde 3-phosphate <=> D-Erythrose 4-phosphate + D-Fructose 6-phosphate (R08575, EC 2.2.1.2). Catalysed by transaldolase: 117904973, 117917691.
8) D-Erythrose 4-phosphate + D-Xylulose 5-phosphate <=> D-Fructose 6-phosphate + D-Glyceraldehyde 3-phosphate. D-Fructose 6-phosphate + D-Glyceraldehyde 3-phosphate <=> D-Erythrose 4-phosphate + D-Xylulose 5-phosphate (R01067, EC 2.2.1.1). Catalysed by transketolase: 117928718, 117932280, 117933619.
9) D-Fructose 6-phosphate <=> alpha-D-Glucose 6-phosphate. alpha-D-Glucose 6-phosphate <=> D-Fructose 6-phosphate (R13199, EC 5.3.1.9). Catalysed by glucose-6-phosphate isomerase: 117906499, 117906609.
10) alpha-D-Glucose 6-phosphate <=> beta-D-Glucose 6-phosphate (R02739, EC 5.3.1.9). Catalysed by glucose-6-phosphate isomerase: 117906499, 117906609.

[Further reactions]
- D-Fructose 6-phosphate => D-Fructose 1,6-bisphosphate. ATP + D-Fructose 6-phosphate <=> ADP + D-Fructose 1,6-bisphosphate (R00756, EC 2.7.1.11). Catalysed by 6-phosphofructokinase 1: 117912746, 117919188, 117923756, 117925246, 117929702, 117933546.
- D-Fructose 1,6-bisphosphate <=> D-Glyceraldehyde 3-phosphate. D-Fructose 1,6-bisphosphate <=> Glycerone phosphate + D-Glyceraldehyde 3-phosphate (R01068, EC 4.1.2.13). Catalysed by fructose-bisphosphate aldolase, class I: 117909647, 117911143, 117912516, 117918099, 117920418.
- D-Ribose 5-phosphate <=> 5-Phospho-alpha-D-ribose 1-diphosphate. ATP + D-Ribose 5-phosphate <=> AMP + 5-Phospho-alpha-D-ribose 1-diphosphate (R01049, EC 2.7.6.1). Catalysed by ribose-phosphate pyrophosphokinase: 117907687, 117932453.
- D-Glyceraldehyde 3-phosphate => 3-Phospho-D-glycerate. D-Glyceraldehyde 3-phosphate + NADP+ + H2O <=> 3-Phospho-D-glycerate + NADPH + H+ (R01058, EC 1.2.1.9). Catalysed by glyceraldehyde-3-phosphate dehydrogenase (NADP+): 117913436, 117925533.
- D-Fructose 6-phosphate <=> D-Fructose 1,6-bisphosphate. Diphosphate + D-Fructose 6-phosphate <=> Orthophosphate + D-Fructose 1,6-bisphosphate (R00764, EC 2.7.1.90). Catalysed by diphosphate-dependent phosphofructokinase: 117906805, 117923545, 117927054.
- D-Fructose 1,6-bisphosphate => D-Fructose 6-phosphate. D-Fructose 1,6-bisphosphate + H2O <=> D-Fructose 6-phosphate + Orthophosphate (R00762, EC 3.1.3.11). Catalysed by fructose-1,6-bisphosphatase I: 117907603, 117909601, 117909739, 117910649, 117919547, 117920933.
- alpha-D-Glucose 6-phosphate <=> beta-D-Fructose 6-phosphate (R02740, EC 5.3.1.9). Catalysed by glucose-6-phosphate isomerase: 117906499, 117906609.
- D-Gluconic acid => 6-Phospho-D-gluconate. ATP + D-Gluconic acid <=> ADP + 6-Phospho-D-gluconate (R01737, EC 2.7.1.12). Catalysed by gluconokinase: 117932951.
- D-Ribose <=> D-Ribose 5-phosphate. ATP + D-Ribose <=> ADP + D-Ribose 5-phosphate (R01051, EC 2.7.1.15). Catalysed by ribokinase: 117909637.
- alpha-D-Ribose 1-phosphate <=> D-Ribose 5-phosphate (R01057, EC 5.4.2.2). Catalysed by phosphoglucomutase: 117915456, 117933642.
- Deoxyribose <=> 2-Deoxy-D-ribose 5-phosphate. 2-Deoxy-D-ribose 5-phosphate + ADP <=> Deoxyribose + ATP (R02750, EC 2.7.1.15). Catalysed by ribokinase: 117909637.

[Compounds on the reference map, across all species]
Pyruvate; D-Glucose; D-Fructose 6-phosphate; D-Ribose 5-phosphate; D-Glyceraldehyde 3-phosphate; 5-Phospho-alpha-D-ribose 1-diphosphate; D-Ribose; 3-Phospho-D-glycerate; D-Glucono-1,5-lactone; D-Ribulose 5-phosphate; 2-Dehydro-3-deoxy-D-gluconate; beta-D-Glucose; D-Xylulose 5-phosphate; D-Gluconic acid; D-Glycerate; D-Erythrose 4-phosphate; 6-Phospho-D-gluconate; D-Fructose 1,6-bisphosphate; D-Glyceraldehyde; alpha-D-Ribose 1-phosphate; 2-Phospho-D-glycerate; alpha-D-Glucose 6-phosphate; 2-Deoxy-D-ribose 1-phosphate; 2-Deoxy-D-ribose 5-phosphate; D-Ribose 1,5-bisphosphate; beta-D-Glucose 6-phosphate; D-Ribulose 1,5-bisphosphate; 6-Phospho-2-dehydro-D-gluconate; D-Glucono-1,5-lactone 6-phosphate; Deoxyribose; Sedoheptulose; 2-Amino-2-deoxy-D-gluconate; 2-Dehydro-3-deoxy-6-phospho-D-gluconate; Sedoheptulose 7-phosphate; D-arabino-Hex-3-ulose 6-phosphate; 2-Keto-D-gluconic acid; D-Glucosaminate-6-phosphate

[Modules complete in this genome]
- Pentose phosphate pathway (Pentose phosphate cycle) (M00004)
- PRPP biosynthesis, ribose-5P => PRPP (M00005)
- Pentose phosphate pathway, oxidative phase, glucose-6P => ribulose-5P (M00006)
- Pentose phosphate pathway, non-oxidative phase, fructose-6P => ribose-5P (M00007)

[Related pathways]
- Glycolysis / Gluconeogenesis; Pentose and glucuronate interconversions; Galactose metabolism; Purine metabolism; Pyrimidine metabolism; Histidine metabolism; Glyoxylate and dicarboxylate metabolism; Vitamin B6 metabolism
